A KEGG organism pathway
Organism: Agelaius tricolor (tricolored blackbird) (Eukaryotes > Animals > Birds > Passeriformes)
Projected from a reference pathway through KEGG orthologs, so not all of it need apply to this organism.
Only part of this genome's gene assignments is listed here.

[Interactions and regulation (reference wiring, genes placed by orthology)]
  The complex of WASF1 + ABI2 + BRK1 + NCKAP1L/NCKAP1 + CYFIP1/CYFIP2 activates ARPC5 group (ARPC5, ARPC5L, ARPC4, ARPC3, ARPC1B, ARPC1A, ACTR3B, ACTR3, ACTR2, ARPC2).
  ARPC5 group activates ACTB/ACTG1/139596998 [ACTB_G1].
  WNT16 group (WNT16, WNT4, WNT1, WNT2, WNT2B, WNT5B, WNT5A, WNT6, WNT7B, WNT7A, WNT10A, WNT11, WNT9B, WNT9A, 139597196 [WNT11]) activates the complex of LRP6/LRP5 + FZD10 group (FZD10, FZD9, FZD2, FZD8, FZD5, FZD3, FZD1, FZD7, FZD4, FZD6).
  The complex of LRP6/LRP5 + FZD10 group activates DVL3/DVL1.
  DVL3/DVL1 inhibits the complex of GSK3B + AXIN1/AXIN2 + APC2/APC.
  CDH2 group (CDH2, CDH4, CDH5, CDH11, CDH12, CDH15, CDH17, CDH20, CDH23, 139596529 [CDH3], 139605236 [CDH7], 139605209 [CDH19], 139596156 [CDH1]) dissociates from CTNND1/CTNND2 and CTNNB1.
  CTNND1/CTNND2 activates VAV3/VAV2/139585711 [VAV].
  CTNND1/CTNND2 inhibits RHOA.
  VAV3/VAV2/139585711 [VAV] activates CDC42 and RAC1/RAC2/RAC3.
  RHOA activates ROCK1/ROCK2.
  ROCK1/ROCK2 indirectly activates CHUK/IKBKB/IKBKG.
  CHUK/IKBKB/IKBKG phosphorylates NFKBIA.
  NFKBIA dissociates from the complex of NFKB1 + RELA.
  CTNNB1 indirectly activates CTNNB1.
  CTNNB1 dissociates from CTNNA3/CTNNA1/CTNNA2.
  CTNNB1 activates the complex of LEF1/TCF7/TCF7L2 + EP300/CREBBP.
  CTNNA3/CTNNA1/CTNNA2 inhibits CHUK/IKBKB/IKBKG.
  GSK3B inhibits CTNNB1 by phosphorylation.
  139597947 [PCDHGC] inhibits PTK2B and PTK2.
  PTK2B inhibits RAC1/RAC2/RAC3.
  PTK2B inhibits GSK3B by phosphorylation.
  RAC1/RAC2/RAC3 activates WASF1.
  139597947 [PCDHGC] indirectly activates AXIN1/AXIN2.
  AXIN1/AXIN2 activates the complex of GSK3B + APC2/APC + CSNK1A1.
  139597947 [PCDHGC] inhibits CTNNB1.
  PPP1R1B inhibits PPP1CB/PPP1CA/PPP1CC.
  CDH2 group binds CTNNB1, JUP and CTNND1/CTNND2.
  CDH2 group activates EGFR/ERBB2, FGFR1, MET, FLT4/KDR, IGF1R and PDGFRA/PDGFRB.
  CTNND1/CTNND2 activates 139586484 [ARHGAP35]/139586947 [ARHGAP35].
  139586484 [ARHGAP35]/139586947 [ARHGAP35] inhibits RHOA.
  JUP binds CTNNA3/CTNNA1/CTNNA2.
  CTNNA3/CTNNA1/CTNNA2 binds LIMD1/WTIP, ACTB/ACTG1/139596998 [ACTB_G1] and FMN1 group (FMN1, AFDN, LIMA1, VCL, ACTN4, ACTN1).
  CTNNA3/CTNNA1/CTNNA2 activates the complex of WWC1 + NF2/139600063 [NF2].
  LIMD1/WTIP indirectly activates the complex of TEAD4/TEAD3/TEAD1 + YAP1/WWTR1.
  LIMD1/WTIP inhibits the complex of LATS2/LATS1 + MOB1B.
  The complex of LATS2/LATS1 + MOB1B inhibits the complex of TEAD4/TEAD3/TEAD1 + YAP1/WWTR1 by phosphorylation.
  FMN1 group binds ACTB/ACTG1/139596998 [ACTB_G1].
  CTNNB1 binds CTNNA3/CTNNA1/CTNNA2.
  WWC1 activates the complex of LATS2/LATS1 + MOB1B.
  NF2/139600063 [NF2] activates SAV1.
  SAV1 activates LATS2/LATS1 by phosphorylation.
  PCDH9 group (PCDH9, PCDH7, PCDH11X, PCDH1, PCDH20) inhibits PPP1CB/PPP1CA/PPP1CC and CTNNB1.
  PCDH19 group (PCDH19, PCDH12, PCDH8, PCDH17, PCDH18, PCDH10, 139597582 [PCDH12_17_18]) indirectly activates the complex of GSK3B + APC2/APC + CSNK1A1.
  PCDH19 group activates TAOK3/TAOK1/139586424 [TAO].
  PCDH19 group binds CDH2/CDH11.
  TAOK3/TAOK1/139586424 [TAO] activates MAP2K3 by phosphorylation.
  MAP2K3 activates MAPK11 group (MAPK11, MAPK12, MAPK13, MAPK14) by phosphorylation.
  MAPK11 group activates the complex of CDH2 + PCDH19 group + TAOK3/TAOK1/139586424 [TAO].
  EGFR/ERBB2 indirectly activates RRAS2 group (RRAS2, MRAS, HRAS, KRAS, NRAS).
  RRAS2 group activates RAF1.
  RAF1 activates MAP2K1/MAP2K2 by phosphorylation.
  MAP2K1/MAP2K2 activates MAPK1 by phosphorylation.
  PCDH19 group binds CDH2 and the complex of WASF1 + ABI2 + BRK1 + NCKAP1L/NCKAP1 + CYFIP1/CYFIP2.
  The complex of WASF1 + ABI2 + BRK1 + NCKAP1L/NCKAP1 + CYFIP1/CYFIP2 activates ARPC5 group.
  ACTB/ACTG1/139596998 [ACTB_G1] indirectly activates CDH2 and GABRR3 group (GABRR3, GABRR1, GABRA5, GABRA4, GABRA2, GABRA1, GABRA6, GABRB3, GABRB1, GABRB2, GABRD, GABRG1, GABRG2, 139592853 [GABRR], 139597390 [GABRA], 139597388 [GABRE], 139586814 [GABRG], 139597392 [GABRQ]).
  PCDH19 group binds GABRR3 group.
  ERBIN inhibits SHOC2.
  SHOC2 activates RRAS2 group.
  PKP2 indirectly activates YAP1/WWTR1.
  PCDH15 binds CDH23.
  CDH23 binds USH1C/USH1G.
  USH1C/USH1G binds MYO1B group (MYO1B, MYO1E, MYO1H, MYO1C, MYO1D, MYO1F, MYO1A, MYO7A).
  CDH23 binds PCDH15.
  PCDH15 binds the complex of LHFPL3 group (LHFPL3, LHFPL2, LHFPL4, LHFPL6, LHFPL5) + TMIE + TMC2 group (TMC2, TMC3, TMC5, TMC7, TMC1, TMC6) + CIB2.
  WNT16 group activates the complex of LRP6/LRP5 + FZD10 group.
  The complex of LRP6/LRP5 + FZD10 group indirectly activates CTNNB1.
  CTNNB1 activates the complex of LEF1/TCF7/TCF7L2 + EP300/CREBBP.
  The complex of 139585763 [DSG4]/139585773 [DSG2] + 139585754 [DSC2] binds the complex of PKP3/PKP2 + DSP + JUP.
  The complex of 139585763 [DSG4]/139585773 [DSG2] + 139585754 [DSC2] indirectly activates GJA1 and SCN3B group (SCN3B, SCN2B, SCN4B, 139586298 [SCN1B], 139590792 [SCN5A]).
  The complex of PKP3/PKP2 + DSP + JUP binds KRT18 group (KRT18, DES, VIM, 139601473 [KRT1], 139601475 [KRT1], 139604760 [KRT2]).
  JUP inhibits CTNNB1.
  DCHS1/DCHS2 binds FAT4.
  FAT4 binds AMOTL1/AMOTL2, the complex of MPDZ + PALS1 and ATN1/RERE.
  CELSR3/CELSR2/CELSR1 binds the complex of CELSR3/CELSR2/CELSR1 + VANGL2/VANGL1.
  FAT1/FAT3/FAT2 binds ATN1/RERE, ABI2 group (ABI2, NCKAP1L, NCKAP1, CYFIP1, CYFIP2, BRK1, WASF1) and ENAH/139585831 [VASP].
  VANGL2/VANGL1 activates PRICKLE3/PRICKLE1/PRICKLE2.
  WNT5B group (WNT5B, WNT5A, WNT11, 139597196 [WNT11]) activates the complex of CELSR3/CELSR2/CELSR1 + FZD10 group.
  The complex of CELSR3/CELSR2/CELSR1 + FZD10 group activates the complex of DVL3/DVL1 + ANKRD6.
  The complex of DVL3/DVL1 + ANKRD6 activates DAAM1/DAAM2.
  The complex of DVL3/DVL1 + ANKRD6 indirectly activates RAC1/RAC2/RAC3.
  DAAM1/DAAM2 dissociates from RHOA.
  RHOA indirectly activates MAPK10/MAPK8/MAPK9.
  RAC1/RAC2/RAC3 indirectly activates MAPK10/MAPK8/MAPK9.

[Genes]
  WNT2 (139588395): wingless-type MMTV integration site family, member 2 [K00182]
  WNT2B (139601315): wingless-type MMTV integration site family, member 2 [K00182]
  WNT4 (139600579): wingless-type MMTV integration site family, member 4 [K00408]
  WNT5B (139587721): wingless-type MMTV integration site family, member 5 [K00444]
  WNT5A (139595922): wingless-type MMTV integration site family, member 5 [K00444]
  WNT6 (139593438): wingless-type MMTV integration site family, member 6 [K00445]
  WNT7B (139587752): wingless-type MMTV integration site family, member 7 [K00572]
  WNT7A (139596078): wingless-type MMTV integration site family, member 7 [K00572]
  WNT9B (139601512): wingless-type MMTV integration site family, member 9 [K01064]
  WNT9A (139605006): wingless-type MMTV integration site family, member 9 [K01064]
  WNT10A (139593783): wingless-type MMTV integration site family, member 10 [K01357]
  WNT11 (139593042): wingless-type MMTV integration site family, member 11 [K01384]
  139597196: wingless-type MMTV integration site family, member 11 [K01384]
  WNT16 (139588409): wingless-type MMTV integration site family, member 16 [K01558]
  APC2 (139602144): adenomatous polyposis coli protein 2 [K02085]
  APC (139605106): adenomatous polyposis coli protein isoform X1 [K02085]
  CTNNB1 (139591214): catenin beta 1 [K02105]
  AXIN1 (139598235): axin 1 [K02157]
  FZD2 (139601672): frizzled 2 [K02235]
  FZD3 (139600115): frizzled 3 [K02329]
  DVL3 (139595041): segment polarity protein dishevelled [K02353]
  DVL1 (139600774): segment polarity protein dishevelled [K02353]
  FZD4 (139592706): frizzled 4 [K02354]
  FZD8 (139590844): frizzled 5/8 [K02375]
  FZD5 (139593600): frizzled 5/8 [K02375]
  FZD6 (139587290): frizzled 6 [K02376]
  FZD1 (139590960): frizzled 1/7 [K02432]
  FZD7 (139593591): frizzled 1/7 [K02432]
  NFKB1 (139592250): nuclear factor NF-kappa-B p105 subunit isoform X1 [K02580]
  TCF7 (139597662): transcription factor 7 [K02620]
  HRAS (139590262): GTPase HRas [K02833]
  FZD10 (139598493): frizzled 9/10 [K02842]
  FZD9 (139600018): frizzled 9/10 [K02842]
  LRP6 (139587764): low density lipoprotein receptor-related protein 5/6 [K03068]
  LRP5 (139590253): low density lipoprotein receptor-related protein 5/6 [K03068]
  GSK3B (139592896): glycogen synthase kinase 3 beta [K03083; EC 2.7.11.26]
  WNT1 (139604824): wingless-type MMTV integration site family, member 1 [K03209]
  EGFR (139591276): epidermal growth factor receptor isoform X1 [K04361; EC 2.7.10.1]
  FGFR1 (139603848): fibroblast growth factor receptor 1 isoform X1 [K04362; EC 2.7.10.1]
  PDGFRA (139592450): platelet-derived growth factor receptor alpha [K04363; EC 2.7.10.1]
  RAF1 (139596063): RAF proto-oncogene serine/threonine-protein kinase isoform X1 [K04366; EC 2.7.11.1]
  MAP2K1 (139596713): dual specificity mitogen-activated protein kinase kinase 1 [K04368; EC 2.7.12.2]
  MAP2K2 (139602388): dual specificity mitogen-activated protein kinase kinase 2 [K04369; EC 2.7.12.2]
  MAPK1 (139598700): mitogen-activated protein kinase 1 [K04371; EC 2.7.11.24]
  AXIN2 (139602040): axin 2 [K04385]
  RAC1 (139598109): ras-related C3 botulinum toxin substrate 1 [K04392]
  CDC42 (139600787): cell division control protein 42 homolog isoform X1 [K04393]
  139586424: thousand and one amino acid protein kinase [K04429; EC 2.7.11.1]
  TAOK3 (139598731): thousand and one amino acid protein kinase [K04429; EC 2.7.11.1]
  TAOK1 (139600104): thousand and one amino acid protein kinase [K04429; EC 2.7.11.1]
  MAP2K3 (139598014): mitogen-activated protein kinase kinase 3 [K04432; EC 2.7.12.2]
  MAPK10 (139592107): mitogen-activated protein kinase 10 isoform X1 [K04440; EC 2.7.11.24]
  MAPK8 (139595591): mitogen-activated protein kinase 8 isoform X1 [K04440; EC 2.7.11.24]
  MAPK9 (139597702): mitogen-activated protein kinase 9 isoform X1 [K04440; EC 2.7.11.24]
  MAPK11 (139588431): mitogen-activated protein kinase 11 [K04441; EC 2.7.11.24]
  MAPK12 (139588433): mitogen-activated protein kinase 12 isoform X1 [K04441; EC 2.7.11.24]
  MAPK13 (139601429): mitogen-activated protein kinase 13 [K04441; EC 2.7.11.24]
  MAPK14 (139601430): mitogen-activated protein kinase 14 isoform X1 [K04441; EC 2.7.11.24]
  CHUK (139595416): inhibitor of nuclear factor kappa-B kinase subunit alpha [K04467; EC 2.7.11.10]
  TCF7L2 (139599079): transcription factor 7-like 2 [K04491]
  LEF1 (139592221): lymphoid enhancer-binding factor 1 [K04492]
  EP300 (139588059): E1A/CREB-binding protein [K04498; EC 2.3.1.48]
  CREBBP (139598260): E1A/CREB-binding protein [K04498; EC 2.3.1.48]
  PSEN1 (139590101): presenilin 1 [K04505; EC 3.4.23.-]
  VANGL2 (139584998): vang-like [K04510]
  VANGL1 (139592908): vang-like [K04510]
  PRICKLE3 (139586876): prickle [K04511]
  PRICKLE1 (139588356): prickle [K04511]
  PRICKLE2 (139595786): prickle [K04511]
  DAAM1 (139589668): dishevelled associated activator of morphogenesis [K04512]
  DAAM2 (139590520): dishevelled associated activator of morphogenesis [K04512]
  RHOA (139595936): transforming protein RhoA [K04513]
  ROCK1 (139585380): rho-associated protein kinase 1 [K04514; EC 2.7.11.39]
  PSEN2 (139587384): presenilin 2 [K04522; EC 3.4.23.-]
  CELSR1 (139588460): cadherin EGF LAG seven-pass G-type receptor 1 [K04600]
  CELSR2 (139601368): cadherin EGF LAG seven-pass G-type receptor 2 [K04601]
  CELSR3 (139595901): cadherin EGF LAG seven-pass G-type receptor 3 [K04602]
  NFKBIA (139589958): NF-kappa-B inhibitor alpha [K04734]
  RELA (139586434): transcription factor p65 isoform X1 [K04735]
  139590792: voltage-gated sodium channel type V alpha [K04838]
  139586298: voltage-gated sodium channel type I beta [K04845]
  SCN2B (139600933): voltage-gated sodium channel type II beta [K04846]
  SCN3B (139600909): voltage-gated sodium channel type III beta [K04847]
  SCN4B (139601002): voltage-gated sodium channel type IV beta [K04848]
  ERBB2 (139601495): receptor tyrosine-protein kinase erbB-2 [K05083; EC 2.7.10.1]
  IGF1R (139596755): insulin-like growth factor 1 receptor [K05087; EC 2.7.10.1]
  PDGFRB (139597726): platelet-derived growth factor receptor beta [K05089; EC 2.7.10.1]
  FLT4 (139597721): FMS-like tyrosine kinase 4 [K05097; EC 2.7.10.1]
  KDR (139592448): kinase insert domain protein receptor [K05098; EC 2.7.10.1]
  MET (139588392): proto-oncogene tyrosine-protein kinase Met [K05099; EC 2.7.10.1]
  RYK (139594815): RYK receptor-like tyrosine kinase [K05128; EC 2.7.10.1]
  GABRA5 (139591800): gamma-aminobutyric acid receptor subunit alpha [K05175]
  GABRA4 (139592482): gamma-aminobutyric acid receptor subunit alpha [K05175]
  GABRA2 (139592485): gamma-aminobutyric acid receptor subunit alpha [K05175]
  139597390: gamma-aminobutyric acid receptor subunit alpha [K05175]
  GABRA1 (139597631): gamma-aminobutyric acid receptor subunit alpha [K05175]
  GABRA6 (139597632): gamma-aminobutyric acid receptor subunit alpha [K05175]
  GABRB3 (139591799): gamma-aminobutyric acid receptor subunit beta [K05181]
  GABRB1 (139592480): gamma-aminobutyric acid receptor subunit beta [K05181]
  GABRB2 (139597633): gamma-aminobutyric acid receptor subunit beta [K05181]
  GABRD (139600583): gamma-aminobutyric acid receptor subunit delta [K05184]
  139597388: gamma-aminobutyric acid receptor subunit epsilon [K05185]
  139586814: gamma-aminobutyric acid receptor subunit gamma [K05186]
  GABRG1 (139592486): gamma-aminobutyric acid receptor subunit gamma [K05186]
  GABRG2 (139597630): gamma-aminobutyric acid receptor subunit gamma [K05186]
  139592853: gamma-aminobutyric acid receptor subunit rho [K05190]
  GABRR3 (139593114): gamma-aminobutyric acid receptor subunit rho [K05190]
  GABRR1 (139597590): gamma-aminobutyric acid receptor subunit rho [K05190]
  139597392: gamma-aminobutyric acid receptor subunit theta [K05192]
  ATN1 (139592830): atrophin-1 (dentatorubral-pallidoluysian atrophy protein) [K05626]
  RERE (139600852): arginine-glutamic acid dipeptide repeats protein [K05628]
  139596156: cadherin 1, type 1, E-cadherin [K05689]
  CTNND1 (139590463): catenin (cadherin-associated protein), delta 1 [K05690]
  CTNNA3 (139595335): catenin alpha [K05691]
  CTNNA1 (139597552): catenin alpha [K05691]
  CTNNA2 (139599736): catenin alpha [K05691]
  139596998: actin beta/gamma 1 [K05692]
  ACTB (139598034): actin, cytoplasmic 1 [K05692]
  ACTG1 (139601917): actin, cytoplasmic 2 [K05692]
  ACTN4 (139585834): alpha-actinin-4 isoform X1 [K05699]
  ACTN1 (139590062): alpha-actinin-1 isoform X1 [K05699]
  VCL (139595537): vinculin isoform X1 [K05700]
  AFDN (139591796): afadin [K05702]
  PTK2 (139587487): focal adhesion kinase 1 isoform X1 [K05725; EC 2.7.10.2]
  139585711: guanine nucleotide exchange factor VAV [K05730]
  VAV3 (139594259): guanine nucleotide exchange factor VAV3 isoform X1 [K05730]
  VAV2 (139603263): guanine nucleotide exchange factor VAV2 isoform X1 [K05730]
  139586484: glucocorticoid receptor DNA-binding factor 1 [K05732]
  139586947: glucocorticoid receptor DNA-binding factor 1 [K05732]
  ENAH (139587527): protein enabled homolog isoform X1 [K05746]
  CYFIP1 (139585477): cytoplasmic FMR1-interacting protein 1 isoform X1 [K05749]
  CYFIP2 (139597769): cytoplasmic FMR1-interacting protein 2 isoform X1 [K05749]
  NCKAP1L (139587223): nck-associated protein 1-like [K05750]
  NCKAP1 (139593488): nck-associated protein 1 isoform X1 [K05750]
  ABI2 (139593620): abl interactor 2 isoform X1 [K05751]
  BRK1 (139595937): protein BRICK1 [K05752]
  WASF1 (139595450): actin-binding protein WASF1 isoform X1 [K05753]
  ARPC5 (139594203): actin-related protein 2/3 complex subunit 5 [K05754]
  ARPC5L (139603323): actin-related protein 2/3 complex subunit 5-like protein [K05754]
  ARPC4 (139595858): actin-related protein 2/3 complex subunit 4 [K05755]
  ARPC3 (139598536): actin-related protein 2/3 complex subunit 3 [K05756]
  ARPC1B (139598027): actin-related protein 2/3 complex subunit 1B [K05757]
  ARPC1A (139598030): actin-related protein 2/3 complex subunit 1A [K05757]
  ARPC2 (139593804): actin-related protein 2/3 complex subunit 2 [K05758]
  PTK2B (139584855): focal adhesion kinase 2 [K05871; EC 2.7.10.2]
  PALS1 (139590046): (RefSeq) protein PALS1 [K06091]
  MPDZ (139589026): multiple PDZ domain protein [K06095]
  AMOTL1 (139592678): angiomotin like [K06104]
  AMOTL2 (139594816): angiomotin like [K06104]
  PSENEN (139587221): presenilin enhancer 2 [K06170]
  NCSTN (139585003): nicastrin [K06171]
  APH1A (139585119): gamma-secretase subunit APH-1 [K06172]
  139589301: gamma-secretase subunit APH-1 [K06172]
  PPP1CB (139590370): serine/threonine-protein phosphatase PP1-beta catalytic subunit [K06269; EC 3.1.3.16]
  PPP1CA (139590541): serine/threonine-protein phosphatase PP1-alpha catalytic subunit [K06269; EC 3.1.3.16]
  PPP1CC (139598578): serine/threonine-protein phosphatase PP1-gamma catalytic subunit [K06269; EC 3.1.3.16]
  139585831: vasodilator-stimulated phosphoprotein [K06274]
  CDH5 (139596162): cadherin 5, type 2, VE-cadherin [K06533]
  YWHAE (139599986): 14-3-3 protein epsilon [K06630]
  MOB1B (139591999): MOB kinase activator 1 [K06685]
  ADAM10 (139596915): disintegrin and metalloproteinase domain-containing protein 10 [K06704; EC 3.4.24.81]
  CDH2 (139585745): cadherin 2, type 1, N-cadherin [K06736]
  139596529: cadherin 3, type 1, P-cadherin [K06796]
  CDH4 (139599634): cadherin 4, type 1, R-cadherin [K06797]
  139605236: cadherin 7, type 2 [K06799]
  CDH11 (139596161): cadherin 11, type 2, OB-cadherin [K06803]
  CDH12 (139603189): cadherin 12, type 2, N-cadherin 2 [K06804]
  139605209: cadherin 19, type 2 [K06806]
  CDH20 (139603083): cadherin 20, type 2 [K06807]
  CDH15 (139596499): cadherin 15, M-cadherin [K06809]
  CDH17 (139600864): cadherin 17, LI cadherin [K06811]
  CDH23 (139595371): cadherin 23 [K06813]
  IKBKB (139603809): inhibitor of nuclear factor kappa-B kinase subunit beta [K07209; EC 2.7.11.10]
  IKBKG (139586234): NF-kappa-B essential modulator [K07210]
  GJA1 (139594970): gap junction alpha-1 protein [K07372]
  139585773: desmoglein 2 [K07597]
  139585763: desmoglein 4 [K07599]
  139585754: desmocollin 2 [K07601]
  139601473: keratin, type I cytoskeletal 14 [K07604]
  139601475: keratin, type I cytoskeletal 15-like [K07604]
  KRT18 (139604771): keratin, type I cytoskeletal 18 [K07604]
  139604760: keratin, type II cytoskeletal 5-like [K07605]
  VIM (139590930): vimentin [K07606]
  DES (139593762): desmin [K07610]
  KRAS (139587874): GTPase KRas [K07827]
  NRAS (139601338): GTPase NRas [K07828]
  RRAS2 (139590359): ras-related protein R-Ras2 [K07830]
  MRAS (139593831): ras-related protein M-Ras [K07831]
  RAC2 (139587989): ras-related C3 botulinum toxin substrate 2 [K07860]
  RAC3 (139602018): ras-related C3 botulinum toxin substrate 3 isoform X1 [K07861]
  LATS2 (139593302): serine/threonine-protein kinase LATS1/2 [K08791; EC 2.7.11.1]
  LATS1 (139594127): serine/threonine-protein kinase LATS1/2 [K08791; EC 2.7.11.1]
  CSNK1A1 (139597855): casein kinase 1, alpha [K08957; EC 2.7.11.1]
  TEAD4 (139592790): transcriptional enhancer factor [K09448]
  TEAD3 (139601131): transcriptional enhancer factor [K09448]
  TEAD1 (139605263): transcriptional enhancer factor [K09448]
  JUP (139601619): junction plakoglobin [K10056]
  MYO1B (139593536): myosin I [K10356]
  MYO1E (139596913): myosin I [K10356]
  MYO1H (139598469): myosin I [K10356]
  MYO1C (139599973): myosin I [K10356]
  MYO1D (139601597): myosin I [K10356]
  MYO1F (139602228): myosin I [K10356]
  MYO1A (139604751): myosin I [K10356]
  MYO7A (139592752): myosin VIIa [K10359]
  FMN1 (139590025): formin 1 [K10367]
  DSP (139602461): desmoplakin [K10381]
  PKP2 (139587824): plakophilin 2 [K12642]
  ERBIN (139589161): erbin isoform X1 [K12796]
  PPP1R1B (139601595): protein phosphatase 1 regulatory subunit 1B [K15494]
  YWHAZ (139587307): 14-3-3 protein beta/theta/zeta [K16197]
  YWHAQ (139596595): 14-3-3 protein beta/theta/zeta [K16197]
  YWHAB (139599650): 14-3-3 protein beta/theta/zeta [K16197]
  YWHAH (139598790): 14-3-3 protein gamma/eta [K16198]
  YWHAG (139600126): 14-3-3 protein gamma/eta [K16198]
  139597947: protocadherin gamma-A12-like [K16497]
  PCDH9 (139591883): protocadherin delta 1 [K16498]
  PCDH7 (139592533): protocadherin delta 1 [K16498]
  PCDH11X (139597151): protocadherin delta 1 [K16498]
  PCDH1 (139597565): protocadherin delta 1 [K16498]
  PCDH20 (139600290): protocadherin delta 1 [K16498]
  PCDH19 (139597142): protocadherin 12/17/18, delta 2 [K16499, K28837]
  PCDH12 (139597562): protocadherin 12/17/18, delta 2 [K16499]
  139597582: protocadherin 12/17/18, delta 2 [K16499]
  PCDH8 (139600288): protocadherin 12/17/18, delta 2 [K16499]
  PCDH17 (139600370): protocadherin 12/17/18, delta 2 [K16499]
  PCDH18 (139604224): protocadherin 12/17/18, delta 2 [K16499]
  PCDH10 (139604235): protocadherin 12/17/18, delta 2 [K16499]
  PCDH15 (139595441): protocadherin-15 [K16500]
  FAT1 (139592411): protocadherin Fat 1/3 [K16506]
  FAT3 (139592694): protocadherin Fat 1/3 [K16506]
  FAT2 (139597744): protocadherin Fat 1/3 [K16506]
  DCHS1 (139591432): protocadherin-16/23 [K16507]
  DCHS2 (139592649): protocadherin-16/23 [K16507]
  FAT4 (139602497): protocadherin Fat 4 [K16669]
  LIMD1 (139591226): LIM domain-containing protein [K16682]
  WTIP (139596184): LIM domain-containing protein [K16682]
  NF2 (139598855): merlin [K16684]
  139600063: merlin [K16684]
  WWC1 (139597619): protein KIBRA [K16685]
  SAV1 (139589612): scaffold protein salvador [K16686]
  YAP1 (139593350): transcriptional coactivator YAP1 [K16687]
  WWTR1 (139595207): WW domain-containing transcription regulator protein 1 [K16820]
  ACTR2 (139588976): actin-related protein 2 isoform X1 [K17260]
  ROCK2 (139596443): rho-associated protein kinase 2 isoform X1 [K17388; EC 2.7.11.39]
  ACTR3B (139590806): actin-related protein 3B isoform X1 [K18584]
  ACTR3 (139593897): actin-related protein 3 [K18584]
  SHOC2 (139599237): leucine-rich repeat protein SHOC2 [K19613]
  ANKRD6 (139598860): ankyrin repeat domain-containing protein 6 [K21435]
  USH1C (139590338): harmonin [K21877]
  USH1G (139602657): Usher syndrome type-1G protein [K21878]
  TMC2 (139591203): transmembrane channel-like protein [K21988]
  TMC3 (139596820): transmembrane channel-like protein [K21988]
  TMC5 (139598141): transmembrane channel-like protein [K21988]
  TMC7 (139598148): transmembrane channel-like protein [K21988]
  TMC1 (139600472): transmembrane channel-like protein [K21988]
  TMC6 (139602033): transmembrane channel-like protein [K21988]
  LIMA1 (139585873): LIM domain and actin-binding protein 1 [K23026]
  CTNND2 (139603369): catenin delta-2 [K23491]
  CIB2 (139596948): (RefSeq) calcium and integrin-binding family member 2 isoform X1 [K23837]
  LHFPL3 (139588499): LHFPL tetraspan subfamily member protein [K23893]
  LHFPL2 (139589132): LHFPL tetraspan subfamily member protein [K23893]
  LHFPL4 (139595859): LHFPL tetraspan subfamily member protein [K23893]
  LHFPL6 (139600294): LHFPL tetraspan subfamily member protein [K23893]
  LHFPL5 (139601362): LHFPL tetraspan subfamily member protein [K23893]
  TMIE (139605017): transmembrane inner ear expressed protein [K23907]
  PKP3 (139590495): plakophilin 3 [K28841]

Name of this pathway: Cadherin signaling - Agelaius tricolor (tricolored blackbird)
KEGG pathway atrc04519
